Organism: Hephaestia caeni. Proteins placed by automatic annotation (unreviewed entries).

Sub-pathway: sirohydrochlorin from precorrin-2
Step 1 of 1: precorrin-2 dehydrogenase (EC 1.3.1.76). Genes: DFR49_2777 (A0A397P5S5)
  precorrin-2 + NAD(+) = sirohydrochlorin + NADH + 2 H(+) [RHEA:15613]

Not placed at a step:
Other members. Genes: DFR49_1587 (A0A397PDA7)

Pathway: siroheme biosynthesis (porphyrin-containing compound metabolism) in Hephaestia caeni.
